Glyoxylate cycle in Croceicoccus naphthovorans

Class: Carbohydrate metabolism. Proteins placed by automatic annotation (unreviewed entries).

Sub-pathway: (S)-malate from isocitrate
Step 2 of 2: malate synthase (EC 2.3.3.9). Genes: glcB (AB433_03025, A0A0G3XEV9)
  glyoxylate + acetyl-CoA + H2O = (S)-malate + CoA + H(+) [RHEA:18181]
